Carbohydrate metabolism

Organism: Pisum sativum
Source: Plant Reactome R-PSA-2883407; GO: carbohydrate metabolic process (GO:0005975)

Inferred computationally, by protein orthology, from the curated rice pathway; names of forms and residue numbers follow that pathway's proteins.

Part of: Metabolism and regulation
Sub-pathways:
- CMP-KDO biosynthesis II (from D-arabinose 5-phosphate)
- Cytosolic glycolysis
- Plastid glycolysis
- Calvin cycle
- Dolichyl-diphosphooligosaccharide biosynthesis
- Stachyose biosynthesis
- Cellulose biosynthesis
- Starch biosynthesis
- Sucrose biosynthesis
- GDP-D-rhamnose biosynthesis
- GDP-L-fucose biosynthesis I (from GDP-D-mannose)
- GDP-mannose metabolism
- Peptidoglycan biosynthesis I
- UDP-D-glucuronate biosynthesis (from myo-inositol)
- UDP-D-xylose biosynthesis
- UDP-L-arabinose biosynthesis and transport
- UDP-D-apiose biosynthesis
- Fructan biosynthesis
- Galactose degradation II
- Glycerol degradation I
- Mannose degradation
- Trehalose biosynthesis I
- Trehalose degradation II
- Xylan biosynthesis
- Xyloglucan biosynthesis
- Xylogalacturonan biosynthesis
- Xylose degradation

Genes (sub-pathways included) (194): GAPA, KDSA, PGMP, Psat0s1258g0040, Psat0s1641g0040, Psat0s1757g0040, Psat0s1802g0120, Psat0s2005g0040, Psat0s2070g0160, Psat0s2215g0280, Psat0s236g0360, Psat0s2402g0080, Psat0s2670g0080, Psat0s2845g0200, Psat0s3123g0160, Psat0s3258g0040, Psat0s3433g0160, Psat0s3561g0040, Psat0s4330g0040, Psat0s4343g0040, Psat0s5832g0040, Psat0s679g0040, Psat0ss7220g0080, Psat0ss9363g0320, Psat1g006800, Psat1g014040, Psat1g014080, Psat1g027200, Psat1g053480, Psat1g055560, Psat1g066080, Psat1g073520, Psat1g077120, Psat1g080440, Psat1g083720, Psat1g087000, Psat1g087040, Psat1g087240, Psat1g090360, Psat1g090400, Psat1g133920, Psat1g139760, Psat1g147760, Psat1g163720, Psat1g164120, Psat1g180640, Psat1g183040, Psat1g195720, Psat1g217000, Psat2g005160, Psat2g005800, Psat2g016640, Psat2g036080, Psat2g066440, Psat2g071480, Psat2g076560, Psat2g113440, Psat2g129040, Psat2g140680, Psat2g155320, Psat2g171880, Psat2g178640, Psat2g185800, Psat2g186960, Psat3g021080, Psat3g021440, Psat3g037560, Psat3g040800, Psat3g044360, Psat3g051600, Psat3g063520, Psat3g072120, Psat3g090440, Psat3g090480, Psat3g104320, Psat3g111000, Psat3g120600, Psat3g134680, Psat3g168160, Psat3g176560, Psat3g204280, Psat3g204960, Psat3g205000, Psat3g205160, Psat3g205200, Psat3g205480, Psat4g008040, Psat4g008080, Psat4g012000, Psat4g019440, Psat4g021800, Psat4g035880, Psat4g036360, Psat4g036400, Psat4g039640, Psat4g048080, Psat4g048280, Psat4g049520, Psat4g049960, Psat4g050000, Psat4g070520, Psat4g081280, Psat4g081320, Psat4g125000, Psat4g138000, Psat4g148960, Psat4g185320, Psat4g195160, Psat4g196000, Psat5g006360, Psat5g010520, Psat5g016480, Psat5g018000, Psat5g022680, Psat5g031240, Psat5g050480, Psat5g052640, Psat5g052720, Psat5g057520, Psat5g076760, Psat5g077160, Psat5g084360, Psat5g091440, Psat5g094000, Psat5g098240, Psat5g100240, Psat5g108000, Psat5g110720, Psat5g113440, Psat5g127280, Psat5g127560, Psat5g160680, Psat5g162760, Psat5g173320, Psat5g173680, Psat5g194400, Psat5g199440, Psat5g200880, Psat5g209240, Psat5g227440, Psat5g227480, Psat5g229040, Psat5g284680, Psat6g003120, Psat6g012400, Psat6g013280, Psat6g033440, Psat6g049360, Psat6g051440, Psat6g061600, Psat6g062560, Psat6g077560, Psat6g079280, Psat6g083720, Psat6g101600, Psat6g108920, Psat6g118200, Psat6g130440, Psat6g145160, Psat6g162600, Psat6g172720, Psat6g180000, Psat6g183400, Psat6g221800, Psat6g223200, Psat6g238800, Psat7g006400, Psat7g007320, Psat7g010400, Psat7g019040, Psat7g021920, Psat7g022760, Psat7g025200, Psat7g032760, Psat7g061040, Psat7g065880, Psat7g066240, Psat7g068960, Psat7g092080, Psat7g101480, Psat7g128920, Psat7g133080, Psat7g151280, Psat7g168120, Psat7g184120, Psat7g184160, Psat7g217760, Psat7g242920, Psat7g257640, Psat7g262960, Psat7g263000, RBCS2, SBEI, UGE1